L-threonine degradation via oxydo-reductase pathway in Providencia stuartii

Class: Amino-acid degradation. Proteins placed by automatic annotation (unreviewed entries).

Sub-pathway: glycine from L-threonine
Step 1 of 2: L-threonine 3-dehydrogenase (EC 1.1.1.103). Genes: tdh (A3Q29_10775, A0A1S1HJW8)
  L-threonine + NAD(+) = (2S)-2-amino-3-oxobutanoate + NADH + H(+) [RHEA:13161]
Step 2 of 2: glycine C-acetyltransferase (EC 2.3.1.29). Genes: kbl (A3Q29_10770, A0A1S1HMU7)
  glycine + acetyl-CoA = (2S)-2-amino-3-oxobutanoate + CoA [RHEA:20736]
